Glycerol degradation via glycerol kinase pathway in Agrobacterium albertimagni AOL15

Class: Polyol metabolism. Proteins placed by automatic annotation (unreviewed entries).

Sub-pathway: sn-glycerol 3-phosphate from glycerol
Step 1 of 1: glycerol kinase (EC 2.7.1.30). Genes: glpK (QWE_06458, K2QYL1)
  glycerol + ATP = sn-glycerol 3-phosphate + ADP + H(+) [RHEA:21644]
